A KEGG organism pathway
Organism: Flavobacterium litorale (Prokaryotes > Bacteria > Bacteroidota > Flavobacterium)
The steps and any description are KEGG's general ones. This genome's genes are matched to them by orthology.

[Genes]
- K1I41_01260: 16S ribosomal RNA [K01977]
- K1I41_07530: 16S ribosomal RNA [K01977]
- K1I41_11290: 16S ribosomal RNA [K01977]
- K1I41_01245: 23S ribosomal RNA [K01980]
- K1I41_07545: 23S ribosomal RNA [K01980]
- K1I41_11275: 23S ribosomal RNA [K01980]
- rrf (K1I41_01240): 5S ribosomal RNA [K01985]
- rrf (K1I41_07550): 5S ribosomal RNA [K01985]
- rrf (K1I41_11270): 5S ribosomal RNA [K01985]
- rpsA (K1I41_11205): 30S ribosomal protein S1 [K02945]
- rpsB (K1I41_02000): 30S ribosomal protein S2 [K02967]
- rpsC (K1I41_06625): 30S ribosomal protein S3 [K02982]
- rpsD (K1I41_06720): 30S ribosomal protein S4 [K02986]
- rpsE (K1I41_06680): 30S ribosomal protein S5 [K02988]
- rpsF (K1I41_11095): 30S ribosomal protein S6 [K02990]
- rpsG (K1I41_06580): 30S ribosomal protein S7 [K02992]
- rpsH (K1I41_06665): 30S ribosomal protein S8 [K02994]
- rpsI (K1I41_01995): 30S ribosomal protein S9 [K02996]
- rpsJ (K1I41_06590): 30S ribosomal protein S10 [K02946]
- rpsK (K1I41_06715): 30S ribosomal protein S11 [K02948]
- rpsL (K1I41_06575): 30S ribosomal protein S12 [K02950]
- rpsM (K1I41_06710): 30S ribosomal protein S13 [K02952]
- rpsN (K1I41_06660): 30S ribosomal protein S14 [K02954]
- rpsO (K1I41_06250): 30S ribosomal protein S15 [K02956]
- K1I41_05410: 30S ribosomal protein S16 [K02959]
- rpsQ (K1I41_06640): 30S ribosomal protein S17 [K02961]
- rpsR (K1I41_11100): 30S ribosomal protein S18 [K02963]
- rpsS (K1I41_06615): 30S ribosomal protein S19 [K02965]
- rpsT (K1I41_07350): 30S ribosomal protein S20 [K02968]
- rpsU (K1I41_00780): 30S ribosomal protein S21 [K02970]
- rplA (K1I41_00725): 50S ribosomal protein L1 [K02863]
- rplB (K1I41_06610): 50S ribosomal protein L2 [K02886]
- rplC (K1I41_06595): 50S ribosomal protein L3 [K02906]
- rplD (K1I41_06600): 50S ribosomal protein L4 [K02926]
- rplE (K1I41_06655): 50S ribosomal protein L5 [K02931]
- rplF (K1I41_06670): 50S ribosomal protein L6 [K02933]
- rplI (K1I41_11105): 50S ribosomal protein L9 [K02939]
- rplJ (K1I41_00720): 50S ribosomal protein L10 [K02864]
- rplK (K1I41_00730): 50S ribosomal protein L11 [K02867]
- rplL (K1I41_00715): 50S ribosomal protein L7/L12 [K02935]
- rplM (K1I41_01990): 50S ribosomal protein L13 [K02871]
- rplN (K1I41_06645): 50S ribosomal protein L14 [K02874]
- rplO (K1I41_06690): 50S ribosomal protein L15 [K02876]
- rplP (K1I41_06630): 50S ribosomal protein L16 [K02878]
- rplQ (K1I41_06730): 50S ribosomal protein L17 [K02879]
- rplR (K1I41_06675): 50S ribosomal protein L18 [K02881]
- rplS (K1I41_09640): 50S ribosomal protein L19 [K02884]
- rplT (K1I41_07500): 50S ribosomal protein L20 [K02887]
- rplU (K1I41_02095): 50S ribosomal protein L21 [K02888]
- rplV (K1I41_06620): 50S ribosomal protein L22 [K02890]
- rplW (K1I41_06605): 50S ribosomal protein L23 [K02892]
- rplX (K1I41_06650): 50S ribosomal protein L24 [K02895]
- K1I41_04915: 50S ribosomal protein L25/general stress protein Ctc [K02897]
- rpmA (K1I41_02090): 50S ribosomal protein L27 [K02899]
- rpmB (K1I41_00200): 50S ribosomal protein L28 [K02902]
- rpmC (K1I41_06635): 50S ribosomal protein L29 [K02904]
- rpmD (K1I41_06685): 50S ribosomal protein L30 [K02907]
- K1I41_11885: type
- rpmF (K1I41_02530): 50S ribosomal protein L32 [K02911]
- rpmG (K1I41_00195): 50S ribosomal protein L33 [K02913]
- rpmH (K1I41_11825): 50S ribosomal protein L34 [K02914]
- rpmI (K1I41_07505): 50S ribosomal protein L35 [K02916]
- ykgO (K1I41_06705): type [K02919]

This pathway is Ribosome - Flavobacterium litorale.
KEGG pathway flo03010
Class: Genetic Information Processing > Translation
